Organism: Oxyruncus cristatus. Proteins placed by automatic annotation (unreviewed entries).

Member: medium-chain acyl-CoA dehydrogenase (EC 1.3.8.7). Genes: Acadm_1 (OXYCRI_R02785, A0A7L1A7J5)
  hexanoyl-CoA + oxidized [electron-transfer flavoprotein] + H(+) = (2E)-hexenoyl-CoA + reduced [electron-transfer flavoprotein] [RHEA:43464]
  oxidized [electron-transfer flavoprotein] + hexadecanoyl-CoA + H(+) = (2E)-hexadecenoyl-CoA + reduced [electron-transfer flavoprotein] [RHEA:43448]
  tetradecanoyl-CoA + oxidized [electron-transfer flavoprotein] + H(+) = (2E)-tetradecenoyl-CoA + reduced [electron-transfer flavoprotein] [RHEA:47316]
  dodecanoyl-CoA + oxidized [electron-transfer flavoprotein] + H(+) = (2E)-dodecenoyl-CoA + reduced [electron-transfer flavoprotein] [RHEA:47296]
  a medium-chain 2,3-saturated fatty acyl-CoA + oxidized [electron-transfer flavoprotein] + H(+) = a medium-chain (2E)-enoyl-CoA + reduced [electron-transfer flavoprotein] [RHEA:14477]
  pentanoyl-CoA + oxidized [electron-transfer flavoprotein] + H(+) = (2E)-pentenoyl-CoA + reduced [electron-transfer flavoprotein] [RHEA:43456]
  decanoyl-CoA + oxidized [electron-transfer flavoprotein] + H(+) = (2E)-decenoyl-CoA + reduced [electron-transfer flavoprotein] [RHEA:48176]
  octanoyl-CoA + oxidized [electron-transfer flavoprotein] + H(+) = (2E)-octenoyl-CoA + reduced [electron-transfer flavoprotein] [RHEA:48180]
Member: medium-chain acyl-CoA dehydrogenase (EC 1.3.8.7). Genes: Acadm_0 (OXYCRI_R10214, A0A7L0ZSE2)
  hexanoyl-CoA + oxidized [electron-transfer flavoprotein] + H(+) = (2E)-hexenoyl-CoA + reduced [electron-transfer flavoprotein] [RHEA:43464]
  tetradecanoyl-CoA + oxidized [electron-transfer flavoprotein] + H(+) = (2E)-tetradecenoyl-CoA + reduced [electron-transfer flavoprotein] [RHEA:47316]
  oxidized [electron-transfer flavoprotein] + hexadecanoyl-CoA + H(+) = (2E)-hexadecenoyl-CoA + reduced [electron-transfer flavoprotein] [RHEA:43448]
  dodecanoyl-CoA + oxidized [electron-transfer flavoprotein] + H(+) = (2E)-dodecenoyl-CoA + reduced [electron-transfer flavoprotein] [RHEA:47296]
  a medium-chain 2,3-saturated fatty acyl-CoA + oxidized [electron-transfer flavoprotein] + H(+) = a medium-chain (2E)-enoyl-CoA + reduced [electron-transfer flavoprotein] [RHEA:14477]
  pentanoyl-CoA + oxidized [electron-transfer flavoprotein] + H(+) = (2E)-pentenoyl-CoA + reduced [electron-transfer flavoprotein] [RHEA:43456]
  decanoyl-CoA + oxidized [electron-transfer flavoprotein] + H(+) = (2E)-decenoyl-CoA + reduced [electron-transfer flavoprotein] [RHEA:48176]
  octanoyl-CoA + oxidized [electron-transfer flavoprotein] + H(+) = (2E)-octenoyl-CoA + reduced [electron-transfer flavoprotein] [RHEA:48180]
Member: long-chain-acyl-CoA dehydrogenase (EC 1.3.8.8). Genes: Acadl (OXYCRI_R06820, A0A7L0Z5Z5)
  hexanoyl-CoA + oxidized [electron-transfer flavoprotein] + H(+) = (2E)-hexenoyl-CoA + reduced [electron-transfer flavoprotein] [RHEA:43464]
  tetradecanoyl-CoA + oxidized [electron-transfer flavoprotein] + H(+) = (2E)-tetradecenoyl-CoA + reduced [electron-transfer flavoprotein] [RHEA:47316]
  oxidized [electron-transfer flavoprotein] + hexadecanoyl-CoA + H(+) = (2E)-hexadecenoyl-CoA + reduced [electron-transfer flavoprotein] [RHEA:43448]
  dodecanoyl-CoA + oxidized [electron-transfer flavoprotein] + H(+) = (2E)-dodecenoyl-CoA + reduced [electron-transfer flavoprotein] [RHEA:47296]
  decanoyl-CoA + oxidized [electron-transfer flavoprotein] + H(+) = (2E)-decenoyl-CoA + reduced [electron-transfer flavoprotein] [RHEA:48176]
  octanoyl-CoA + oxidized [electron-transfer flavoprotein] + H(+) = (2E)-octenoyl-CoA + reduced [electron-transfer flavoprotein] [RHEA:48180]
  eicosanoyl-CoA + oxidized [electron-transfer flavoprotein] + H(+) = (2E)-eicosenoyl-CoA + reduced [electron-transfer flavoprotein] [RHEA:47236]
  oxidized [electron-transfer flavoprotein] + (9Z)-octadecenoyl-CoA + H(+) = (2E,9Z)-octadecadienoyl-CoA + reduced [electron-transfer flavoprotein] [RHEA:47300]
  a long-chain 2,3-saturated fatty acyl-CoA + oxidized [electron-transfer flavoprotein] + H(+) = a long-chain (2E)-enoyl-CoA + reduced [electron-transfer flavoprotein] [RHEA:17721]
  octadecanoyl-CoA + oxidized [electron-transfer flavoprotein] + H(+) = (2E)-octadecenoyl-CoA + reduced [electron-transfer flavoprotein] [RHEA:47240]
  docosanoyl-CoA + oxidized [electron-transfer flavoprotein] + H(+) = (2E)-docosenoyl-CoA + reduced [electron-transfer flavoprotein] [RHEA:47228]
  (5Z)-tetradecenoyl-CoA + oxidized [electron-transfer flavoprotein] + H(+) = (2E,5Z)-tetradecadienoyl-CoA + reduced [electron-transfer flavoprotein] [RHEA:47448]
  tetracosanoyl-CoA + oxidized [electron-transfer flavoprotein] + H(+) = (2E)-tetracosenoyl-CoA + reduced [electron-transfer flavoprotein] [RHEA:47232]

Pathway: mitochondrial fatty acid beta-oxidation (lipid metabolism) in Oxyruncus cristatus.
